Base excision repair - Citrobacter sedlakii
KEGG pathway csed03410
Organism: Citrobacter sedlakii (Prokaryotes > Bacteria > Enterobacteria > Citrobacter)
Genes are placed on KEGG's reference pathway by orthology. The organism may not use every step.
Class: Genetic Information Processing > Replication and repair

[Genes]
xthA (JY391_12320): exodeoxyribonuclease III [K01142; EC 3.1.11.2]
nfo (JY391_08075): deoxyribonuclease IV [K01151; EC 3.1.21.2]
tag (JY391_00920): DNA-3-methyladenine glycosylase I [K01246; EC 3.2.2.20]
alkA (JY391_08415): DNA-3-methyladenine glycosylase 2 [K01247; EC 3.2.2.21]
ligB (JY391_00480): NAD-dependent DNA ligase LigB [K01972; EC 6.5.1.2]
ligA (JY391_06945): NAD-dependent DNA ligase LigA [K01972; EC 6.5.1.2]
polA (JY391_21775): DNA polymerase I [K02335; EC 2.7.7.7]
mutY (JY391_18660): A/G-specific adenine glycosylase [K03575; EC 3.2.2.31]
ung (JY391_05740): uracil-DNA glycosylase [K03648; EC 3.2.2.27]
mug (JY391_19160): G/U mismatch-specific DNA glycosylase [K03649; EC 3.2.2.28]
nei (JY391_14845): endonuclease VIII [K05522; EC 3.2.2.-, 4.2.99.18]
recJ (JY391_03890): single-stranded-DNA-specific exonuclease RecJ [K07462; EC 3.1.-.-]
mutM (JY391_00535): bifunctional DNA-formamidopyrimidine glycosylase/DNA-(apurinic or apyrimidinic site) lyase [K10563; EC 3.2.2.23, 4.2.99.18]
nth (JY391_11735): endonuclease III [K10773; EC 3.2.2.-, 4.2.99.18]
